Organism: Malus domestica
Source: MapMan bin assignment (PLAZA 5.0)

Aureusidin synthase (13):
MD05G1320100, MD10G1299100, MD05G1319300, MD10G1299400, MD05G1320200, MD05G1319800, MD05G1320500, MD10G1298700, MD05G1319100, MD10G1299300, MD05G1320800, MD10G1298300, MD10G1298500

MapMan bin: Secondary metabolism > phenolics > flavonoid biosynthesis > aurones
Identifier: 9.2.2.8
Parent bin: Secondary metabolism > phenolics > flavonoid biosynthesis
Child terms with annotated genes: Secondary metabolism > phenolics > flavonoid biosynthesis > aurones > aureusidin synthase (13)
